# Cellular respiration > glycolysis > cytosolic glycolysis > phosphofructokinase activities > pyrophosphate-dependent phosphofructokinase

Organism: Sequoiadendron giganteum
Source: MapMan bin assignment (PLAZA 5.0)

Genes assigned to this bin (2):
- SEGI_33302
- SEGI_18001

Identifier: 2.1.1.1.2
Parent bin: Cellular respiration > glycolysis > cytosolic glycolysis > phosphofructokinase activities
